Organism: Lotus japonicus
Source: MapMan bin assignment (PLAZA 5.0)

Genes assigned to this bin (5):
Lj1g0006463 Lj3g0004086 Lj3g0012590 Lj3g0020989 Lj6g0007904

MapMan bin: Solute transport > primary active transport > P-type ATPase superfamily > P4 family > phospholipid flippase complex > regulatory component ALIS
Identifier: 24.1.2.4.1.2
Parent bin: Solute transport > primary active transport > P-type ATPase superfamily > P4 family > phospholipid flippase complex
